EMBL GEMs Pseudoxanthomonas suwonensis J1: Glycine, serine, alanine, and threonine metabolism
Organism: Pseudoxanthomonas suwonensis J1
3 reactions and 3 genes.
The model file names no subsystems; reactions are grouped by the subsystem or pathway that their identifiers have in BiGG, VMH, KEGG or MetaCyc, so a group may be only a fragment of its pathway.

1. Glycine C acetyltransferase  irreversible, EC 2.3.1.37
   L-2-Amino-3-oxobutanoate + CoA -> Acetyl-CoA + Glycine  (cytosol)
   Genes: WP_052630464.1

2. L-allo-Threonine Aldolase, EC 4.1.2.5
   L-Allo-threonine -> Acetaldehyde + Glycine  (cytosol)
   Genes: WP_052632464.1 or WP_082112956.1

3. Threonine aldolase, EC 4.1.2.5
   L-Threonine -> Acetaldehyde + Glycine  (cytosol)
   Genes: WP_052632464.1 or WP_082112956.1

Genes: WP_052630464.1, WP_052632464.1, WP_082112956.1